Arginine biosynthesis - Lodderomyces elongisporus
KEGG pathway lel00220
Organism: Lodderomyces elongisporus (Eukaryotes > Fungi > Ascomycetes > Pichiomycetes)
Genes are placed on KEGG's reference pathway by orthology. The organism may not use every step.
Class: Metabolism > Amino acid metabolism

## Ornithine biosynthesis, glutamate => ornithine (module M00028, complete in this genome)
1. L-Glutamate => N-Acetyl-L-glutamate. Acetyl-CoA + L-Glutamate <=> CoA + N-Acetyl-L-glutamate (R00259, EC 2.3.1.1). Catalysed by amino-acid N-acetyltransferase: ARG2 (PVL30_001748); glutamate N-acetyltransferase / amino-acid N-acetyltransferase: ECM42 (PVL30_005048).
2. N-Acetyl-L-glutamate => N-Acetyl-L-glutamate 5-phosphate. ATP + N-Acetyl-L-glutamate <=> ADP + N-Acetyl-L-glutamate 5-phosphate (R02649, EC 2.7.2.8). Catalysed by N-acetyl-gamma-glutamyl-phosphate reductase / acetylglutamate kinase: ARG5 (PVL30_000664).
3. N-Acetyl-L-glutamate 5-phosphate => N-Acetyl-L-glutamate 5-semialdehyde. N-Acetyl-L-glutamate 5-semialdehyde + Orthophosphate + NADP+ <=> N-Acetyl-L-glutamate 5-phosphate + NADPH + H+ (R03443, EC 1.2.1.38). Catalysed by N-acetyl-gamma-glutamyl-phosphate reductase / acetylglutamate kinase: ARG5.
4. N-Acetyl-L-glutamate 5-semialdehyde => N-Acetylornithine. N-Acetylornithine + 2-Oxoglutarate <=> N-Acetyl-L-glutamate 5-semialdehyde + L-Glutamate (R02283, EC 2.6.1.11). Catalysed by acetylornithine aminotransferase: ARG8 (PVL30_004166).
5. N-Acetylornithine <=> L-Ornithine. N-Acetylornithine + L-Glutamate <=> L-Ornithine + N-Acetyl-L-glutamate (R02282, EC 2.3.1.35). Catalysed by glutamate N-acetyltransferase / amino-acid N-acetyltransferase: ECM42.

## Arginine biosynthesis, ornithine => arginine (module M00844, complete in this genome)
1. Carbamoyl phosphate + L-Ornithine => L-Citrulline. Carbamoyl phosphate + L-Ornithine <=> Orthophosphate + L-Citrulline (R01398, EC 2.1.3.3). Catalysed by ornithine carbamoyltransferase: ARG3 (PVL30_005567).
2. L-Citrulline + L-Aspartate => N-(L-Arginino)succinate. ATP + L-Citrulline + L-Aspartate <=> AMP + Diphosphate + N-(L-Arginino)succinate (R01954, EC 6.3.4.5). Catalysed by argininosuccinate synthase: ARG1 (PVL30_000512).
3. N-(L-Arginino)succinate => L-Arginine + Fumarate. N-(L-Arginino)succinate <=> Fumarate + L-Arginine (R01086, EC 4.3.2.1). Catalysed by argininosuccinate lyase: ARG4 (PVL30_005306).

## Ornithine-ammonia cycle (module M00978, partly present)
1. Ammonia => L-Glutamine. ATP + L-Glutamate + Ammonia <=> ADP + Orthophosphate + L-Glutamine (R00253, EC 6.3.1.2). Catalysed by glutamine synthetase: GLN1 (PVL30_002954).
2. L-Glutamine => Carbamoyl phosphate. 2 ATP + L-Glutamine + HCO3- + H2O <=> 2 ADP + Orthophosphate + L-Glutamate + Carbamoyl phosphate (R00575, EC 6.3.5.5). Catalysed by carbamoyl-phosphate synthase large subunit: CPA2 (PVL30_000173); carbamoyl-phosphate synthase small subunit: CPA1 (PVL30_003975); carbamoyl-phosphate synthase / aspartate carbamoyltransferase: URA2 (PVL30_002943).
3. Carbamoyl phosphate => L-Citrulline. Reaction R01398 (ARG3), as in step 1 of module M00844.
4. L-Citrulline => N-(L-Arginino)succinate. Reaction R01954 (ARG1), as in step 2 of module M00844.
5. N-(L-Arginino)succinate => L-Arginine. Reaction R01086 (ARG4), as in step 3 of module M00844.
6. L-Arginine => CO2 + Ammonia. Reaction R13308. No gene is listed for this step.

## Further reactions
* L-Arginine => L-Ornithine + Urea. L-Arginine + H2O <=> L-Ornithine + Urea (R00551, EC 3.5.3.1). Catalysed by arginase: CAR1 (PVL30_004884).
* L-Glutamate <=> Ammonia. L-Glutamate + NAD+ + H2O <=> 2-Oxoglutarate + Ammonia + NADH + H+ (R00243, EC 1.4.1.2). Catalysed by glutamate dehydrogenase: GDH2 (PVL30_001904).
* L-Glutamate <=> Ammonia. L-Glutamate + NADP+ + H2O <=> 2-Oxoglutarate + Ammonia + NADPH + H+ (R00248, EC 1.4.1.4). Catalysed by glutamate dehydrogenase (NADP+): GDH3 (PVL30_004310).
* L-Glutamine => Ammonia. L-Glutamine + H2O <=> L-Glutamate + Ammonia (R00256, EC 6.3.5.5). Catalysed by carbamoyl-phosphate synthase large subunit: CPA2; carbamoyl-phosphate synthase small subunit: CPA1; carbamoyl-phosphate synthase / aspartate carbamoyltransferase: URA2.
* Urea <=> Urea-1-carboxylate. ATP + Urea + HCO3- <=> ADP + Orthophosphate + Urea-1-carboxylate (R00774, EC 6.3.4.6). Catalysed by urea carboxylase / allophanate hydrolase: DUR1 (PVL30_001773).
* Urea-1-carboxylate => CO2. Urea-1-carboxylate + H2O <=> 2 CO2 + 2 Ammonia (R00005, EC 3.5.1.54). Catalysed by urea carboxylase / allophanate hydrolase: DUR1.
* 2-Oxoglutarate => L-Glutamate. L-Alanine + 2-Oxoglutarate <=> Pyruvate + L-Glutamate (R00258, EC 2.6.1.2). Catalysed by alanine transaminase: ALT1 (PVL30_003481).
* 2-Oxoglutarate => L-Glutamate. L-Aspartate + 2-Oxoglutarate <=> Oxaloacetate + L-Glutamate (R00355, EC 2.6.1.1). Catalysed by aspartate aminotransferase, cytoplasmic: AAT2 (PVL30_002561); aspartate aminotransferase, mitochondrial: AAT1 (PVL30_000605).

## Modules complete in this genome
* Ornithine biosynthesis, glutamate => ornithine (M00028)
* Arginine biosynthesis, ornithine => arginine (M00844)
